Clusters of the STRING functional association network
Organism: Pantoea dispersa

Glycolysis, and Pentose phosphate pathway: KTS01610.1, pgk, gapA, tkt, tal, gpmB, zwf, eda, pgi, KTS00599.1, gpmA, pfkA, tpiA, tkt-2, tal-2, eno, fbp
Pentose phosphate pathway, and Triosephosphate isomerase: KTS01610.1, pgk, tkt, tal, pgi, KTS00599.1, pfkA, tpiA, tkt-2, tal-2, fbp
Transaldolase activity, and Transketolase activity: tkt, tal, pgi, pfkA, tkt-2, tal-2
Phosphoglycerate mutase family, and Cell surface: gpmB, zwf, eda, gpmA, eno
Glutathione metabolism, and L-serine metabolic process: gshB, serB, pepA, ggt, KTS00628.1, cysS, pepD, glyA, cysK, KTR98083.1, cysE, pepN, pepN-2
Glutathione metabolism: gshB, pepA, ggt, pepD, KTR98083.1
L-serine metabolic process, and tRNA synthetases class I (I, L, M and V): serB, KTS00628.1, cysS, glyA, cysK, cysE
Small ribosomal subunit, and rRNA-binding: rpsB, rplD, rpsS, rpsN, rpsH, rpsM, rpsD
Mixed, incl. Organic radical, and Zinc-binding dehydrogenase: fghA, KTS01118.1, KTS00950.1, KTS00753.1, focA, pflB, pflA, KTS00514.1, grcA, KTR99111.1, KTR99214.1, KTR98899.1, KTR98247.1, KTR97559.1, KTR97560.1
Mixed, incl. Naphthalene degradation, and Serine esterase: fghA, KTS01118.1, KTS00950.1, KTS00753.1, KTR99111.1, KTR99214.1, KTR98247.1
Organic radical, and Glycyl-radical enzyme activating activity: pflB, pflA, grcA, KTR97559.1, KTR97560.1
Mixed, incl. Deoxyribonucleotide metabolic process, and Ribonucleotide reductase, barrel domain: thyA, KTS01621.1, sprT, KTS01623.1, KTS01626.1, ruvX, dcd, KTS00874.1, tdk, nrdF, nrdE, nrdI, nrdH, KTR99599.1, KTR99600.1, KTR99601.1, coaBC, dut, slmA, folA, rumA, mazG, pyrG
Mixed, incl. Deoxyribonucleotide metabolic process, and Ribonucleotide reductase, barrel domain: thyA, dcd, KTS00874.1, tdk, nrdF, nrdE, nrdI, nrdH, KTR99599.1, KTR99600.1, KTR99601.1, coaBC, dut, slmA, folA, rumA, mazG, pyrG
Deoxyribonucleoside monophosphate metabolic process, and Glycine biosynthetic process: thyA, tdk, coaBC, dut, slmA, folA
Ribonucleoside-diphosphate reductase complex, and Protein of unknown function (DUF1289): KTS00874.1, nrdF, nrdE, nrdI, nrdH, KTR99599.1, KTR99600.1, KTR99601.1
Mixed, incl. RNA capping, and Ribonucleoside-diphosphate reductase activity: KTS01621.1, sprT, KTS01623.1, KTS01626.1, ruvX
Mixed, incl. Vitamin biosynthetic process, and Queuosine biosynthesis: queF, folE, KTS00862.1, bioD, bioC, bioF, bioB, bioA, queC, KTS00378.1, thiL, nusB, ribH, ribD, nrdR, KTS00385.1, tgt, queA, KTS00391.1, KTS00392.1, KTS00393.1, queH, bioD-2, ribA, ribH-2, bioH, tdh, kbl, coaD, zapD, coaE, panD, panC, panB, KTR97705.1, pcnB, folP, mgsA, queE, queD, folB, ribB, murB, birA, coaA
Vitamin biosynthetic process, and Coenzyme A biosynthesis: KTS00862.1, bioD, bioC, bioF, bioB, bioA, KTS00378.1, thiL, nusB, ribH, ribD, nrdR, KTS00385.1, bioD-2, ribA, ribH-2, bioH, tdh, kbl, coaD, zapD, coaE, panD, panC, panB, KTR97705.1, pcnB, folP, mgsA, folB, ribB, murB, birA, coaA
Mixed, incl. Riboflavin metabolic process, and Cellular modified amino acid biosynthetic process: KTS00862.1, KTS00378.1, thiL, nusB, ribH, ribD, nrdR, KTS00385.1, ribA, ribH-2, coaD, zapD, coaE, panD, panC, panB, KTR97705.1, pcnB, folP, mgsA, folB, ribB, murB, birA, coaA
Coenzyme A biosynthesis, and Cellular modified amino acid biosynthetic process: coaD, zapD, coaE, panD, panC, panB, KTR97705.1, pcnB, folP, mgsA, folB, murB, birA, coaA
Folate biosynthesis, and Pantothenate biosynthetic process: panD, panC, panB, KTR97705.1, folP, folB
Riboflavin metabolic process, and NusB family: KTS00862.1, KTS00378.1, thiL, nusB, ribH, ribD, nrdR, KTS00385.1, ribA, ribH-2, ribB
Riboflavin metabolic process: KTS00862.1, ribH, ribD, ribA, ribB
Mixed, incl. NusB family, and Phosphatidylglycerophosphatase activity: KTS00378.1, thiL, nusB, nrdR, KTS00385.1
Biotin biosynthesis: bioD, bioC, bioF, bioB, bioA
Queuosine biosynthesis, and GTP cyclohydrolase activity: queF, folE, queC, tgt, queA, KTS00391.1, KTS00392.1, KTS00393.1, queH, queE, queD
Queuosine biosynthesis: queF, folE, queC, queE, queD
Queuosine biosynthesis, and Histidine phosphatase superfamily (branch 2): tgt, queA, KTS00391.1, KTS00392.1, KTS00393.1
Nicotinamide nucleotide biosynthetic process, and NAD(P)+ transhydrogenase activity: nadR, KTS01675.1, KTS00596.1, pnuC, nadA, sthA, ppnK, KTR99311.1, pntA, pntB, KTR97676.1, ampD, ampE, KTR96913.1, KTR96899.1, pncB
NAD biosynthetic process, and Ami_2: pnuC, nadA, KTR99311.1, KTR97676.1, ampD, ampE
Structural constituent of ribosome: rplY, rpmI, rplT, rplL, rpmG, rpmB, rpmA, rplU, rpsI, rplM, rplS, rpsT, rpsU, rplI, rpsR, rplQ
NAD(P)+ transhydrogenase activity, and NAD+ kinase activity: nadR, sthA, ppnK, pntA, pntB
Ribosome: rplL, rpmG, rpmB, rpmA, rplU, rpsI, rplM, rplS, rplI, rpsR, rplQ
Mixed, incl. Ubiquinone metabolic process, and Translocation: KTS01597.1, KTS01598.1, KTS01781.1, zapA, KTS01601.1, KTS00868.1, ubiF, KTS00252.1, lipB, lipA, KTS00255.1, bolA, KTR99949.1, rmuC, ubiE, KTR99952.1, ubiB, tatA, tatB, tatC, tatD, ubiG, KTR98678.1, KTR98679.1, gpsA, secB, KTR97883.1, KTR97884.1, envC, KTR97949.1, KTR97886.1, KTR97887.1
Mixed, incl. Ubiquinone metabolic process, and TAT protein transport complex: KTS01597.1, KTS01598.1, KTS01781.1, zapA, KTS01601.1, KTS00868.1, ubiF, bolA, KTR99949.1, rmuC, ubiE, KTR99952.1, ubiB, tatA, tatB, tatC, tatD, ubiG
Mixed, incl. Oxidoreductase activity, acting on paired donors, with incorporation or reduction of molecular oxygen, NAD(P)H as one donor, and incorporation of one atom of oxygen, and BolA-like protein: KTS01597.1, KTS01598.1, KTS01781.1, KTS00868.1, ubiF, bolA, ubiG
TAT protein transport complex, and Ubiquinone biosynthesis: ubiE, KTR99952.1, ubiB, tatA, tatB, tatC, tatD
Ribosome: rpmA, rplU, rpsI, rplM, rplS, rplQ
Mixed, incl. Septum digestion after cytokinesis, and Protein tetramerization: gpsA, secB, KTR97883.1, KTR97884.1, envC, KTR97949.1, KTR97886.1, KTR97887.1
Mostly uncharacterized, incl. ParB/Sulfiredoxin domain, and Regulation of cellular pH: KTS01629.1, KTS01630.1, KTS01631.1, hemW, KTS01172.1, KTS01421.1, KTS01477.1, KTS00029.1, KTS00030.1, KTS00031.1, murI, btuB, trmA, KTR98183.1, KTR98184.1, KTR98562.1, KTR98502.1, KTR98503.1, KTR97494.1, KTR97061.1, KTR97062.1
